One subsystem of Path2Models BMID000000141095, a genome-scale metabolic model of Trypanosoma cruzi (strain CL Brener): 34 reactions and 27 genes.
The model assigns no subsystems; reactions are grouped by the KEGG pathway of their KEGG reaction, so a group may be only a fragment of its pathway. Arrows are two-way because the pipeline did not curate directions.

reaction | equation | compartment | EC | gene rule | PMID
(S)-Hydroxydecanoyl-CoA hydro-lyase | H2O + trans-dec-2-enoyl-CoA <-> (S)-3-hydroxydecanoyl-CoA | intracellular | 4.2.1.17, 4.2.1.74 | 508153_130 | -
(S)-hydroxydecanoyl-CoA:NAD+ oxidoreductase | H(+) + NADH(2-) + 3-oxodecanoyl-CoA <-> (S)-3-hydroxydecanoyl-CoA + NAD(+) | intracellular | 1.1.1.211, 1.1.1.35 | 509717_90 or 510105_240 | -
(S)-hydroxyoctanoyl-CoA:NAD+ oxidoreductase | H(+) + NADH(2-) + 3-oxooctanoyl-CoA <-> (S)-3-hydroxyoctanoyl-CoA + NAD(+) | intracellular | 1.1.1.211, 1.1.1.35 | 509717_90 or 510105_240 | -
(S)-Hydroxyoctanoyl-CoA hydro-lyase | H2O + trans-oct-2-enoyl-CoA <-> (S)-3-hydroxyoctanoyl-CoA | intracellular | 4.2.1.17, 4.2.1.74 | 508153_130 | -
(S)-hydroxyhexanoyl-CoA:NAD+ oxidoreductase | H(+) + NADH(2-) + 3-oxohexanoyl-CoA <-> (S)-3-hydroxyhexanoyl-CoA + NAD(+) | intracellular | 1.1.1.211, 1.1.1.35 | 509717_90 or 510105_240 | -
(S)-Hydroxyhexanoyl-CoA hydro-lyase | H2O + trans-hex-2-enoyl-CoA <-> (S)-3-hydroxyhexanoyl-CoA | intracellular | 4.2.1.-, 4.2.1.17, 4.2.1.74 | 508153_130 | -
(S)-3-Hydroxybutanoyl-CoA:NAD+ oxidoreductase | H(+) + NADH(2-) + acetoacetyl-CoA(4-) <-> (S)-3-hydroxybutanoyl-CoA(4-) + NAD(+) | intracellular | 1.1.1.157, 1.1.1.211, 1.1.1.35 | 509717_90 or 510105_240 | -
(S)-3-Hydroxybutanoyl-CoA hydro-lyase | H2O + crotonoyl-CoA(4-) <-> (S)-3-hydroxybutanoyl-CoA(4-) | intracellular | 4.2.1.-, 4.2.1.116, 4.2.1.17, 4.2.1.55 | 508153_130 | -
(S)-3-hydroxydodecanoyl-CoA:NAD+ oxidoreductase | H(+) + NADH(2-) + 3-oxolauroyl-CoA <-> (S)-3-hydroxylauroyl-CoA + NAD(+) | intracellular | 1.1.1.211, 1.1.1.35 | 509717_90 or 510105_240 | -
(S)-3-Hydroxydodecanoyl-CoA hydro-lyase | H2O + trans-dodec-2-enoyl-CoA(4-) <-> (S)-3-hydroxylauroyl-CoA | intracellular | 4.2.1.17, 4.2.1.74 | 508153_130 | -
primary_alcohol:NAD+ oxidoreductase | H(+) + NADH(2-) + aldehyde <-> NAD(+) + a primary alcohol | intracellular | 1.1.1.1, 1.1.1.71 | 506357_50 or 511277_60 | -
(S)-3-Hydroxytetradecanoyl-CoA:NAD+ oxidoreductase | H(+) + NADH(2-) + 3-oxotetradecanoyl-CoA <-> (S)-3-hydroxytetradecanoyl-CoA + NAD(+) | intracellular | 1.1.1.211, 1.1.1.35 | 509717_90 or 510105_240 | -
(S)-3-Hydroxytetradecanoyl-CoA hydro-lyase | H2O + trans-tetradec-2-enoyl-CoA <-> (S)-3-hydroxytetradecanoyl-CoA | intracellular | 4.2.1.17, 4.2.1.74 | 508153_130 | -
Aldehyde:NAD+ oxidoreductase | H2O + aldehyde + NAD(+) <-> 2 H(+) + NADH(2-) + fatty acid anion | intracellular | 1.2.1.3, 1.2.1.5 | 507023_120 or 511751_120 | -
(S)-3-Hydroxyhexadecanoyl-CoA:NAD+ oxidoreductase | H(+) + NADH(2-) + 3-oxopalmitoyl-CoA(4-) <-> NAD(+) + (S)-3-hydroxypalmitoyl-CoA | intracellular | 1.1.1.211, 1.1.1.35 | 509717_90 or 510105_240 | -
(S)-3-Hydroxyhexadecanoyl-CoA hydro-lyase | H2O + (E)-hexadec-2-enoyl-CoA <-> (S)-3-hydroxypalmitoyl-CoA | intracellular | 4.2.1.17, 4.2.1.74 | 508153_130 | -
Butanoyl-CoA:oxygen 2-oxidoreductase | H(+) + crotonoyl-CoA(4-) + FADH2 <-> H(+) + butanoyl-CoA + FAD | intracellular | 1.3.3.6, 1.3.8.1, 1.3.8.7, 1.3.99.-, 1.3.99.2, 1.3.99.3 | 509153_120 or 510303_290 | -
butanoyl-CoA:acetyl-CoA C-butanoyltransferase | CoA + 3-oxohexanoyl-CoA <-> acetyl-CoA(4-) + butanoyl-CoA | intracellular | 2.3.1.155, 2.3.1.16, 2.3.1.9 | 511003_60 or 509463_30 or 510507_20 or 511389_150 | -
Hexanoyl-CoA:acetyl-CoA C-acyltransferase | CoA + 3-oxooctanoyl-CoA <-> acetyl-CoA(4-) + hexanoyl-CoA | intracellular | 2.3.1.155, 2.3.1.16, 2.3.1.9 | 509463_30 or 510507_20 or 511389_150 | -
Octanoyl-CoA:acetyl-CoA C-acyltransferase | CoA + 3-oxodecanoyl-CoA <-> acetyl-CoA(4-) + octanoyl-CoA(4-) | intracellular | 2.3.1.155, 2.3.1.16, 2.3.1.9 | 509463_30 or 510507_20 or 511389_150 | -
Decanoyl-CoA:acetyl-CoA C-acyltransferase | CoA + 3-oxolauroyl-CoA <-> acetyl-CoA(4-) + decanoyl-CoA | intracellular | 2.3.1.155, 2.3.1.16, 2.3.1.9 | 509463_30 or 510507_20 or 511389_150 | -
Lauroyl-CoA:acetyl-CoA C-acyltransferase | CoA + 3-oxotetradecanoyl-CoA <-> acetyl-CoA(4-) + lauroyl-CoA(4-) | intracellular | 2.3.1.155, 2.3.1.16, 2.3.1.9 | 509463_30 or 510507_20 or 511389_150 | -
myristoyl-CoA:acetylCoA C-myristoyltransferase | CoA + 3-oxopalmitoyl-CoA(4-) <-> acetyl-CoA(4-) + myristoyl-CoA(4-) | intracellular | 2.3.1.155, 2.3.1.16, 2.3.1.9 | 509463_30 or 510507_20 or 511389_150 | -
Acetyl-CoA:acetyl-CoA C-acetyltransferase | CoA + acetoacetyl-CoA(4-) <-> 2 acetyl-CoA(4-) | intracellular | 2.3.1.16, 2.3.1.9 | 511003_60 | -
Tetradecanoyl-CoA:(acceptor) 2,3-oxidoreductase | H(+) + myristoyl-CoA(4-) + FAD <-> H(+) + FADH2 + trans-tetradec-2-enoyl-CoA | intracellular | 1.3.3.6, 1.3.8.7, 1.3.8.8, 1.3.8.9, 1.3.99.-, 1.3.99.13, 1.3.99.3 | 509153_120 or 510303_290 | -
Lauroyl-CoA:(acceptor) 2,3-oxidoreductase | H(+) + lauroyl-CoA(4-) + FAD <-> H(+) + FADH2 + trans-dodec-2-enoyl-CoA(4-) | intracellular | 1.3.3.6, 1.3.8.7, 1.3.8.8, 1.3.99.-, 1.3.99.13, 1.3.99.3 | 509153_120 or 510303_290 | -
Decanoyl-CoA:(acceptor) 2,3-oxidoreductase | H(+) + FADH2 + trans-dec-2-enoyl-CoA <-> H(+) + decanoyl-CoA + FAD | intracellular | 1.3.3.6, 1.3.8.7, 1.3.8.8, 1.3.99.-, 1.3.99.13, 1.3.99.3 | 509153_120 or 510303_290 | -
Octanoyl-CoA:oxygen 2-oxidoreductase | H(+) + octanoyl-CoA(4-) + FAD <-> H(+) + FADH2 + trans-oct-2-enoyl-CoA | intracellular | 1.3.3.6, 1.3.8.7, 1.3.8.8, 1.3.99.-, 1.3.99.13, 1.3.99.3 | 509153_120 or 510303_290 | -
Hexanoyl-CoA:(acceptor) 2,3-oxidoreductase | H(+) + FADH2 + trans-hex-2-enoyl-CoA <-> H(+) + hexanoyl-CoA + FAD | intracellular | 1.3.3.6, 1.3.8.1, 1.3.8.7, 1.3.8.8, 1.3.99.-, 1.3.99.13, 1.3.99.2, 1.3.99.3 | 509153_120 or 510303_290 | -
cis,cis-3,6-Dodecadienoyl-CoA delta3-cis-delta2-trans-isomerase | trans,cis-Lauro-2,6-dienoyl-CoA <-> cis,cis-3,6-Dodecadienoyl-CoA | intracellular | 5.3.3.8 | 507107_40 | -
Glutaryl-CoA:(acceptor) 2,3-oxidoreductase (decarboxylating) | H(+) + CO(2) + crotonoyl-CoA(4-) + FADH2 <-> 2 H(+) + glutaryl-CoA(5-) + FAD | intracellular | 1.3.8.6, 1.3.99.7 | 508951_40 or 510121_40 | -
Palmitoyl-CoA:oxygen 2-oxidoreductase | H(+) + palmitoyl-CoA + FAD <-> H(+) + FADH2 + (E)-hexadec-2-enoyl-CoA | intracellular | 1.3.3.6, 1.3.8.7, 1.3.8.8, 1.3.8.9, 1.3.99.-, 1.3.99.13, 1.3.99.3 | 509153_120 or 510303_290 | -
Palmitate:CoA ligase (AMP-forming) | diphosphate(3-) + AMP + palmitoyl-CoA <-> palmitate + CoA + ATP | intracellular | 6.2.1.12, 6.2.1.3 | 503575_50 or 504089_40 or 504177_10 or 504177_20 or 506261_10 or 506829_100 or 510151_10 or 510943_33 or 511581_10 | -
Palmitoyl-CoA:L-carnitine O-palmitoyltransferase | (R)-carnitine + palmitoyl-CoA <-> CoA + (S)-palmitoylcarnitine | intracellular | 2.3.1.21 | 507211_10 or 511807_284 | -

Genes: 508153_130, 509717_90, 510105_240, 509153_120, 510303_290, 507107_40, 511003_60, 509463_30, 510507_20, 511389_150, 506357_50, 511277_60, 508951_40, 510121_40, 507023_120, 511751_120, 503575_50, 504089_40, 504177_10, 504177_20, 506261_10, 506829_100, 510151_10, 510943_33, 511581_10, 507211_10, 511807_284

Subsystem: Fatty acid degradation